D-Amino acid metabolism - Malassezia sympodialis
KEGG pathway msym00470
Organism: Malassezia sympodialis (Eukaryotes > Fungi > Basidiomycetes > Malasseziomycetes)
Genes are placed on KEGG's reference pathway by orthology. The organism may not use every step.
Class: Metabolism > Metabolism of other amino acids

Reactions
cis-4-Hydroxy-D-proline => 1-Pyrroline-4-hydroxy-2-carboxylate. cis-4-Hydroxy-D-proline + Oxygen <=> 1-Pyrroline-4-hydroxy-2-carboxylate + Hydrogen peroxide (R04221, EC 1.4.3.3). Catalysed by D-amino-acid oxidase: MSY001_2929.
D-Ornithine => 5-Amino-2-oxopentanoic acid. D-Ornithine + H2O + Oxygen <=> 5-Amino-2-oxopentanoic acid + Ammonia + Hydrogen peroxide (R02457, EC 1.4.3.3). Catalysed by D-amino-acid oxidase: MSY001_2929.
D-Arginine => 5-Guanidino-2-oxopentanoate. D-Arginine + H2O + Oxygen <=> 5-Guanidino-2-oxopentanoate + Ammonia + Hydrogen peroxide (R02923, EC 1.4.3.3). Catalysed by D-amino-acid oxidase: MSY001_2929.
D-Proline => 1-Pyrroline-2-carboxylate. D-Proline + Oxygen <=> 1-Pyrroline-2-carboxylate + Hydrogen peroxide (R02894, EC 1.4.3.3). Catalysed by D-amino-acid oxidase: MSY001_2929.
